N(7)-methylguanine-tRNA biosynthesis in Eubacterium aggregans

Class: tRNA modification. Proteins placed by automatic annotation (unreviewed entries).

Member: tRNA (guanine(46)-N(7))-methyltransferase (EC 2.1.1.33). Genes: trmB (SAMN04515656_10876, A0A1H4AHD2)
  guanosine(46) in tRNA + S-adenosyl-L-methionine = N(7)-methylguanosine(46) in tRNA + S-adenosyl-L-homocysteine [RHEA:42708]
